A KEGG organism pathway
Organism: Vibrio splendidus (Prokaryotes > Bacteria > other Gammaproteobacteria > Vibrio)
Derived from the reference map by orthology, which does not show that the pathway is active here.

Reaction sequence 1:
1. Phosphoenolpyruvate + D-Erythrose 4-phosphate => 2-Dehydro-3-deoxy-D-arabino-heptonate 7-phosphate. Phosphoenolpyruvate + D-Erythrose 4-phosphate + H2O <=> 2-Dehydro-3-deoxy-D-arabino-heptonate 7-phosphate + Orthophosphate (R01826, EC 2.5.1.54). Catalysed by 3-deoxy-7-phosphoheptulonate synthase: LTQ54_00070, LTQ54_06075, LTQ54_14435, aroG (LTQ54_22630).
2. 2-Dehydro-3-deoxy-D-arabino-heptonate 7-phosphate => 3-Dehydroquinate. 2-Dehydro-3-deoxy-D-arabino-heptonate 7-phosphate <=> 3-Dehydroquinate + Orthophosphate (R03083, EC 4.2.3.4). Catalysed by 3-dehydroquinate synthase: aroB (LTQ54_10070).
3. 3-Dehydroquinate <=> 3-Dehydroshikimate. 3-Dehydroquinate <=> 3-Dehydroshikimate + H2O (R03084, EC 4.2.1.10). Catalysed by 3-dehydroquinate dehydratase II: aroQ (LTQ54_09720).
4. 3-Dehydroshikimate <=> Shikimate. Shikimate + NADP+ <=> 3-Dehydroshikimate + NADPH + H+ (R02413, EC 1.1.1.25). Catalysed by shikimate dehydrogenase: aroE (LTQ54_08555).
5. Shikimate => Shikimate 3-phosphate. ATP + Shikimate <=> ADP + Shikimate 3-phosphate (R02412, EC 2.7.1.71). Catalysed by shikimate kinase: aroK (LTQ54_10065).
6. Shikimate 3-phosphate <=> 5-O-(1-Carboxyvinyl)-3-phosphoshikimate. Phosphoenolpyruvate + Shikimate 3-phosphate <=> Orthophosphate + 5-O-(1-Carboxyvinyl)-3-phosphoshikimate (R03460, EC 2.5.1.19). Catalysed by 3-phosphoshikimate 1-carboxyvinyltransferase: aroA (LTQ54_14170).
7. 5-O-(1-Carboxyvinyl)-3-phosphoshikimate => Chorismate. 5-O-(1-Carboxyvinyl)-3-phosphoshikimate <=> Chorismate + Orthophosphate (R01714, EC 4.2.3.5). Catalysed by chorismate synthase: aroC (LTQ54_13250).

Reaction sequence 2:
1. Chorismate => Anthranilate. Chorismate + Ammonia <=> Anthranilate + Pyruvate + H2O (R00985, EC 4.1.3.27). Catalysed by anthranilate synthase component I: LTQ54_14710; anthranilate synthase component II: LTQ54_14705. Alternatively: Chorismate + L-Glutamine <=> Anthranilate + Pyruvate + L-Glutamate (R00986, EC 4.1.3.27). Catalysed by anthranilate synthase component I: LTQ54_14710; anthranilate synthase component II: LTQ54_14705.
2. Anthranilate <=> N-(5-Phospho-D-ribosyl)anthranilate. N-(5-Phospho-D-ribosyl)anthranilate + Diphosphate <=> Anthranilate + 5-Phospho-alpha-D-ribose 1-diphosphate (R01073, EC 2.4.2.18). Catalysed by anthranilate phosphoribosyltransferase: trpD (LTQ54_14700).
3. N-(5-Phospho-D-ribosyl)anthranilate <=> 1-(2-Carboxyphenylamino)-1-deoxy-D-ribulose 5-phosphate (R03509, EC 5.3.1.24). Catalysed by indole-3-glycerol phosphate synthase / phosphoribosylanthranilate isomerase: trpCF (LTQ54_14695).
4. 1-(2-Carboxyphenylamino)-1-deoxy-D-ribulose 5-phosphate <=> Indoleglycerol phosphate. 1-(2-Carboxyphenylamino)-1-deoxy-D-ribulose 5-phosphate <=> Indoleglycerol phosphate + CO2 + H2O (R03508, EC 4.1.1.48). Catalysed by indole-3-glycerol phosphate synthase / phosphoribosylanthranilate isomerase: trpCF.
5. Indoleglycerol phosphate <=> L-Tryptophan. L-Serine + Indoleglycerol phosphate <=> L-Tryptophan + D-Glyceraldehyde 3-phosphate + H2O (R02722, EC 4.2.1.20). Catalysed by tryptophan synthase alpha chain: trpA (LTQ54_14685); tryptophan synthase beta chain: trpB (LTQ54_14690).

Reaction sequence 3:
1. Chorismate <=> Prephenate (R01715, EC 5.4.99.5). Catalysed by chorismate mutase / prephenate dehydratase: pheA (LTQ54_06030); chorismate mutase / prephenate dehydrogenase: tyrA (LTQ54_06070).
2. Prephenate => Phenylpyruvate. Prephenate <=> Phenylpyruvate + H2O + CO2 (R01373, EC 4.2.1.51, 4.2.1.91). Catalysed by cyclohexadienyl dehydratase: LTQ54_15580; chorismate mutase / prephenate dehydratase: pheA.
3. Phenylpyruvate <=> L-Phenylalanine. L-Phenylalanine + 2-Oxoglutarate <=> Phenylpyruvate + L-Glutamate (R00694, EC 2.6.1.1, 2.6.1.57, 2.6.1.9). Catalysed by aspartate aminotransferase: LTQ54_20640; histidinol-phosphate aminotransferase: hisC (LTQ54_03285), hisC (LTQ54_14645); aromatic-amino-acid transaminase: LTQ54_02475.

Reaction sequence 4:
1. Chorismate <=> Prephenate. Reaction R01715 (pheA, tyrA), as in step 1 of reaction sequence 3.
2. Prephenate <=> 3-(4-Hydroxyphenyl)pyruvate. Prephenate + NAD+ <=> 3-(4-Hydroxyphenyl)pyruvate + CO2 + NADH + H+ (R01728, EC 1.3.1.12). Catalysed by chorismate mutase / prephenate dehydrogenase: tyrA.
3. 3-(4-Hydroxyphenyl)pyruvate <=> L-Tyrosine. L-Tyrosine + 2-Oxoglutarate <=> 3-(4-Hydroxyphenyl)pyruvate + L-Glutamate (R00734, EC 2.6.1.1, 2.6.1.57, 2.6.1.9). Catalysed by aspartate aminotransferase: LTQ54_20640; histidinol-phosphate aminotransferase: hisC; aromatic-amino-acid transaminase: LTQ54_02475.

Further reactions:
* Prephenate => L-Arogenate. Oxaloacetate + L-Arogenate <=> L-Aspartate + Prephenate (R01731, EC 2.6.1.57). Catalysed by aromatic-amino-acid transaminase: LTQ54_02475.
* L-Arogenate => L-Phenylalanine. L-Arogenate <=> L-Phenylalanine + H2O + CO2 (R00691, EC 4.2.1.51, 4.2.1.91). Catalysed by cyclohexadienyl dehydratase: LTQ54_15580; chorismate mutase / prephenate dehydratase: pheA.
* Indoleglycerol phosphate <=> Indole. Indoleglycerol phosphate <=> Indole + D-Glyceraldehyde 3-phosphate (R02340, EC 4.2.1.20). Catalysed by tryptophan synthase alpha chain: trpA; tryptophan synthase beta chain: trpB.
* Indole => L-Tryptophan. L-Serine + Indole <=> L-Tryptophan + H2O (R00674, EC 4.2.1.20). Catalysed by tryptophan synthase alpha chain: trpA; tryptophan synthase beta chain: trpB.
* L-Phenylalanine => L-Tyrosine. Tetrahydrobiopterin + L-Phenylalanine + Oxygen <=> Dihydrobiopterin + L-Tyrosine + H2O (R01795, EC 1.14.16.1). Catalysed by phenylalanine-4-hydroxylase: phhA (LTQ54_16885).

This pathway is Phenylalanine, tyrosine and tryptophan biosynthesis - Vibrio splendidus.
KEGG pathway vsl00400
Class: Metabolism > Amino acid metabolism

Modules complete in this genome:
* Shikimate pathway, phosphoenolpyruvate + erythrose-4P => chorismate (M00022)
* Tryptophan biosynthesis, chorismate => tryptophan (M00023)
* Phenylalanine biosynthesis, chorismate => phenylpyruvate => phenylalanine (M00024)
* Tyrosine biosynthesis, chorismate => HPP => tyrosine (M00025)
